MapMan bin: Enzyme classification > EC_6 ligases
Species: Zostera marina
Database: MapMan bin assignment (PLAZA 5.0)
Identifier: 50.6
Parent bin: Enzyme classification
Child terms with annotated genes: Enzyme classification > EC_6 ligases > EC_6.2 ligase forming carbon-sulfur bond (3); Enzyme classification > EC_6 ligases > EC_6.3 ligase forming carbon-nitrogen bond (7); Enzyme classification > EC_6 ligases > EC_6.4 ligase forming carbon-carbon bond (3)

Enzyme classification > EC_6 ligases > EC_6.2 ligase forming carbon-sulfur bond (3):
- Zosma05g06550
- Zosma05g29020
- Zosma05g13820

Enzyme classification > EC_6 ligases > EC_6.3 ligase forming carbon-nitrogen bond (7):
Zosma03g35740, Zosma04g11010, Zosma04g17920, Zosma05g20680, Zosma06g09270, Zosma07g02210, Zosma883g00020

Enzyme classification > EC_6 ligases > EC_6.4 ligase forming carbon-carbon bond (3):
- Zosma1040g00010
- Zosma06g17520
- Zosma03g10140
